S-adenosyl-L-methionine biosynthesis in Suricata suricatta

Class: Amino-acid biosynthesis. Proteins placed by automatic annotation (unreviewed entries).

Sub-pathway: S-adenosyl-L-methionine from L-methionine
Step 1 of 1: methionine adenosyltransferase (EC 2.5.1.6). Genes: MAT2A (A0A673UAQ2), MAT1A (A0A673VCF9)
  L-methionine + ATP + H2O = S-adenosyl-L-methionine + phosphate + diphosphate [RHEA:21080]

Not placed at a step:
Other members. Genes: MAT2B (A0A673UKC4)
